MapMan bin: RNA processing > pre-RNA group-I/-II intron splicing > PPR-type RNA splicing factor activities > plastidial PPR-type RNA splicing factor activities > RNA splicing factor *(OTP51)
Species: Solanum tuberosum
Database: MapMan bin assignment (Mercator4 v7, UniTato)
Identifier: 15.2.1.2.2
Parent bin: RNA processing > pre-RNA group-I/-II intron splicing > PPR-type RNA splicing factor activities > plastidial PPR-type RNA splicing factor activities

Genes assigned to this bin (1):
- Soltu.DM.11G021240
